Organism: Sphingomonas horti. Proteins placed by automatic annotation (unreviewed entries).

Member: 3-hydroxyisobutyrate dehydrogenase (EC 1.1.1.31). Genes: mmsB (GON01_07635, A0A6I4J052)
  3-hydroxy-2-methylpropanoate + NAD(+) = 2-methyl-3-oxopropanoate + NADH + H(+) [RHEA:17681]

Pathway: L-valine degradation (amino-acid degradation) in Sphingomonas horti.
